MapMan bin: Coenzyme metabolism > tetrapyrrol biosynthesis > protoporphyrin IX formation > protoporphyrinogen IX oxidase
Species: Durio zibethinus
Database: MapMan bin assignment (PLAZA 5.0)
Identifier: 7.12.4.3
Parent bin: Coenzyme metabolism > tetrapyrrol biosynthesis > protoporphyrin IX formation

Genes assigned to this bin (2):
- Duzib138G1207
- Duzib133G1070
